Lipoprotein biosynthesis (diacylglyceryl transfer) in Marinicauda salina

Class: Protein modification. Proteins placed by automatic annotation (unreviewed entries).

Member: phosphatidylglycerol--prolipoprotein diacylglyceryl transferase (EC 2.5.1.145). Genes: lgt (DDZ18_10815, A0A2U2BRQ2)
  L-cysteinyl-[prolipoprotein] + a 1,2-diacyl-sn-glycero-3-phospho-(1'-sn-glycerol) = an S-1,2-diacyl-sn-glyceryl-L-cysteinyl-[prolipoprotein] + sn-glycerol 1-phosphate + H(+) [RHEA:56712]
